Pathway: Amino sugar and nucleotide sugar metabolism - Fretibacter rubidus
KEGG pathway frb00520
Organism: Fretibacter rubidus (Prokaryotes > Bacteria > Alphaproteobacteria > Fretibacter)
Projected from a reference pathway through KEGG orthologs, so not all of it need apply to this organism.
Only part of this genome's gene assignments is listed here.
Class: Metabolism > Glycan biosynthesis and metabolism

[UDP-MurNAc biosynthesis, Fru-6P => UDP-MurNAc (module M00995, complete in this genome)]
Step 1: D-Fructose 6-phosphate => D-Glucosamine 6-phosphate. L-Glutamine + D-Fructose 6-phosphate <=> L-Glutamate + D-Glucosamine 6-phosphate (R00768, EC 2.6.1.16). Catalysed by glutamine---fructose-6-phosphate transaminase (isomerizing): glmS (AB6B37_01795).
Step 2: D-Glucosamine 6-phosphate <=> alpha-D-Glucosamine 1-phosphate. alpha-D-Glucosamine 1-phosphate <=> D-Glucosamine 6-phosphate (R02060, EC 5.4.2.10). Catalysed by phosphoglucosamine mutase: glmM (AB6B37_11885).
Step 3: alpha-D-Glucosamine 1-phosphate => N-Acetyl-alpha-D-glucosamine 1-phosphate. Acetyl-CoA + alpha-D-Glucosamine 1-phosphate <=> CoA + N-Acetyl-alpha-D-glucosamine 1-phosphate (R05332, EC 2.3.1.157). Catalysed by bifunctional UDP-N-acetylglucosamine pyrophosphorylase / glucosamine-1-phosphate N-acetyltransferase: glmU (AB6B37_07565).
Step 4: N-Acetyl-alpha-D-glucosamine 1-phosphate => UDP-N-acetyl-alpha-D-glucosamine. UTP + N-Acetyl-alpha-D-glucosamine 1-phosphate <=> Diphosphate + UDP-N-acetyl-alpha-D-glucosamine (R00416, EC 2.7.7.23). Catalysed by bifunctional UDP-N-acetylglucosamine pyrophosphorylase / glucosamine-1-phosphate N-acetyltransferase: glmU.
Step 5: UDP-N-acetyl-alpha-D-glucosamine => UDP-N-acetyl-3-(1-carboxyvinyl)-D-glucosamine. Phosphoenolpyruvate + UDP-N-acetyl-alpha-D-glucosamine <=> UDP-N-acetyl-3-(1-carboxyvinyl)-D-glucosamine + Orthophosphate (R00660, EC 2.5.1.7). Catalysed by UDP-N-acetylglucosamine 1-carboxyvinyltransferase: murA (AB6B37_11650).
Step 6: UDP-N-acetyl-3-(1-carboxyvinyl)-D-glucosamine => UDP-N-acetylmuramate. UDP-N-acetylmuramate + NAD+ <=> UDP-N-acetyl-3-(1-carboxyvinyl)-D-glucosamine + NADH + H+ (R03191, EC 1.3.1.98). Catalysed by UDP-N-acetylmuramate dehydrogenase: murB (AB6B37_09080). Alternatively: UDP-N-acetylmuramate + NADP+ <=> UDP-N-acetyl-3-(1-carboxyvinyl)-D-glucosamine + NADPH + H+ (R03192, EC 1.3.1.98). Catalysed by UDP-N-acetylmuramate dehydrogenase: murB.

[Further reactions]
  D-Glucose 1-phosphate <=> UDP-glucose. UTP + D-Glucose 1-phosphate <=> Diphosphate + UDP-glucose (R00289, EC 2.7.7.9). Catalysed by UTP--glucose-1-phosphate uridylyltransferase: galU (AB6B37_01790).
  UDP-D-xylose <=> UDP-L-arabinose. UDP-L-arabinose <=> UDP-D-xylose (R01473, EC 5.1.3.5). Catalysed by UDP-arabinose 4-epimerase: galE (AB6B37_02270), galE (AB6B37_08645).
  alpha-D-Galactose => alpha-D-Galactose 1-phosphate. ATP + alpha-D-Galactose <=> ADP + alpha-D-Galactose 1-phosphate (R01092, EC 2.7.1.6). Catalysed by galactokinase: galK (AB6B37_02275), galK (AB6B37_08640).
  N-Acetyl-D-glucosamine 6-phosphate => D-Glucosamine 6-phosphate. N-Acetyl-D-glucosamine 6-phosphate + H2O <=> D-Glucosamine 6-phosphate + Acetate (R02059, EC 3.5.1.25). Catalysed by N-acetylglucosamine-6-phosphate deacetylase: nagA (AB6B37_06990).
  D-Glucosamine => D-Glucosamine 6-phosphate. ATP + D-Glucosamine <=> ADP + D-Glucosamine 6-phosphate (R01961, EC 2.7.1.8). Catalysed by glucosamine kinase: AB6B37_06985.
  Chitobiose => N-Acetyl-D-glucosamine. Chitobiose + H2O <=> 2 N-Acetyl-D-glucosamine (R00022, EC 3.2.1.52). Catalysed by beta-N-acetylhexosaminidase: nagZ (AB6B37_05535).
  alpha-D-Glucose 6-phosphate <=> beta-D-Fructose 6-phosphate (R02740, EC 5.3.1.9). Catalysed by glucose-6-phosphate isomerase: pgi (AB6B37_01685).
  alpha-D-Glucose 6-phosphate <=> D-Fructose 6-phosphate (R13199, EC 5.3.1.9). Catalysed by glucose-6-phosphate isomerase: pgi.
  D-Glucose 1-phosphate => dTDP-glucose. dTTP + D-Glucose 1-phosphate <=> Diphosphate + dTDP-glucose (R02328, EC 2.7.7.24). Catalysed by glucose-1-phosphate thymidylyltransferase: rfbA (AB6B37_14720).

[Modules complete in this genome]
  UDP-Glc biosynthesis, Glc => UDP-Glc (M00549)
  UDP-Gal biosynthesis, Gal => UDP-Gal (M00554)
  UDP-GlcNAc biosynthesis, prokaryotes, Fru-6P => UDP-GlcNAc (M00909)
  UDP-MurNAc biosynthesis, Fru-6P => UDP-MurNAc (M00995)
